# Arginine and proline metabolism - Anastrepha ludens (Mexican fruit fly)
KEGG pathway alud00330
Organism: Anastrepha ludens (Mexican fruit fly) (Eukaryotes > Animals > Insects > Diptera)
The steps and any description are KEGG's general ones. This genome's genes are matched to them by orthology.
Class: Metabolism > Amino acid metabolism

## Proline metabolism (module M00972, complete in this genome)
1. L-Ornithine <=> L-Glutamate 5-semialdehyde. L-Ornithine + 2-Oxoglutarate <=> L-Glutamate 5-semialdehyde + L-Glutamate (R00667, EC 2.6.1.13). Catalysed by ornithine--oxo-acid transaminase: Oat (128861025).
2. L-Glutamate 5-semialdehyde <=> (S)-1-Pyrroline-5-carboxylate. L-Glutamate 5-semialdehyde <=> (S)-1-Pyrroline-5-carboxylate + H2O (R03314). Non-enzymatic.
3. (S)-1-Pyrroline-5-carboxylate <=> L-Proline. L-Proline + NAD+ <=> (S)-1-Pyrroline-5-carboxylate + NADH + H+ (R01248, EC 1.5.1.2). Catalysed by pyrroline-5-carboxylate reductase: P5cr-2 (128855191), P5cr (128855923). Alternatively: L-Proline + NADP+ <=> (S)-1-Pyrroline-5-carboxylate + NADPH + H+ (R01251, EC 1.5.1.2). Catalysed by pyrroline-5-carboxylate reductase: P5cr-2, P5cr.
4. L-Proline => (S)-1-Pyrroline-5-carboxylate. L-Proline + Quinone <=> (S)-1-Pyrroline-5-carboxylate + Hydroquinone (R01253, EC 1.5.5.2). Catalysed by proline dehydrogenase: slgA (128858151).

## Proline biosynthesis, glutamate => proline (module M00015, complete in this genome)
1. L-Glutamate => L-Glutamyl 5-phosphate. ATP + L-Glutamate <=> ADP + L-Glutamyl 5-phosphate (R00239, EC 2.7.2.11). Catalysed by delta-1-pyrroline-5-carboxylate synthetase: P5CS (128860787).
2. L-Glutamyl 5-phosphate => L-Glutamate 5-semialdehyde. L-Glutamate 5-semialdehyde + Orthophosphate + NADP+ <=> L-Glutamyl 5-phosphate + NADPH + H+ (R03313, EC 1.2.1.41). Catalysed by delta-1-pyrroline-5-carboxylate synthetase: P5CS.
3. L-Glutamate 5-semialdehyde <=> (S)-1-Pyrroline-5-carboxylate. L-Glutamate 5-semialdehyde <=> (S)-1-Pyrroline-5-carboxylate + H2O (R03314). Non-enzymatic.
4. (S)-1-Pyrroline-5-carboxylate <=> L-Proline. Reaction R01251 (P5cr-2, P5cr), as in step 3 of module M00972.

## Polyamine biosynthesis, arginine => ornithine => putrescine (module M00134, complete in this genome)
1. L-Arginine => L-Ornithine. L-Arginine + H2O <=> L-Ornithine + Urea (R00551, EC 3.5.3.1). Catalysed by arginase: arg (128859259).
2. L-Ornithine => Putrescine. L-Ornithine <=> Putrescine + CO2 (R00670, EC 4.1.1.17). Catalysed by ornithine decarboxylase: 128867491.

## Polyamine biosynthesis, arginine => agmatine => putrescine => spermidine (module M00133, partly present)
1. L-Arginine => Agmatine. Reaction R00566. No gene is listed for this step.
2. Agmatine => Putrescine. Reaction R01157. No gene is listed for this step.
3. New starting compound: S-Adenosyl-L-methionine => S-Adenosylmethioninamine. S-Adenosyl-L-methionine + H+ <=> S-Adenosylmethioninamine + CO2 (R00178, EC 4.1.1.50). Catalysed by S-adenosylmethionine decarboxylase: SamDC (128864047).
4. S-Adenosylmethioninamine + Putrescine => Spermidine. S-Adenosylmethioninamine + Putrescine <=> 5'-Methylthioadenosine + Spermidine (R01920, EC 2.5.1.16). Catalysed by spermidine synthase: SpdS (128866572).

## GABA biosynthesis, eukaryotes, putrescine => GABA (module M00135, partly present)
1. Putrescine => N-Acetylputrescine. Reaction R01156. No gene is listed for this step.
2. N-Acetylputrescine => N4-Acetylaminobutanal. N-Acetylputrescine + H2O + Oxygen <=> N4-Acetylaminobutanal + Ammonia + Hydrogen peroxide (R04025, EC 1.4.3.4). Catalysed by monoamine oxidase: shps (128860817).
3. N4-Acetylaminobutanal => 4-Acetamidobutanoate. N4-Acetylaminobutanal + NAD+ + H2O <=> 4-Acetamidobutanoate + NADH + H+ (R05050, EC 1.2.1.3). Catalysed by aldehyde dehydrogenase (NAD+): 128855608, Aldh (128868331); aldehyde dehydrogenase family 7 member A1: Aldh7A1 (128862549).
4. 4-Acetamidobutanoate => 4-Aminobutanoate. Reaction R01987. No gene is listed for this step.

## Further reactions
- L-Glutamate 5-semialdehyde => L-Glutamate. L-Glutamate 5-semialdehyde + NADP+ + H2O <=> L-Glutamate + NADPH + H+ (R13148, EC 1.2.1.88). Catalysed by 1-pyrroline-5-carboxylate dehydrogenase: 128855898.
- L-Arginine => L-Arginine phosphate. ATP + L-Arginine <=> ADP + L-Arginine phosphate (R00554, EC 2.7.3.3). Catalysed by arginine kinase: 128862563, 128871560.
- L-Arginine => N(omega)-Hydroxyarginine. L-Arginine + Oxygen + NADPH + H+ <=> N(omega)-Hydroxyarginine + NADP+ + H2O (R00558, EC 1.14.13.39). Catalysed by nitric-oxide synthase, brain: 128863732, 128865338.
- N(omega)-Hydroxyarginine => Nitric oxide. NADPH + 2 N(omega)-Hydroxyarginine + 2 Oxygen + H+ <=> NADP+ + 2 Nitric oxide + 2 L-Citrulline + 2 H2O (R00111, EC 1.14.13.39). Catalysed by nitric-oxide synthase, brain: 128863732, 128865338.
- 4-Aminobutanoate => Homocarnosine. Homocarnosine + H2O <=> 4-Aminobutanoate + L-Histidine (R01992, EC 3.4.13.18). Catalysed by cytosolic nonspecific dipeptidase: Cndp2 (128865715).
- 4-Aminobutyraldehyde => 4-Aminobutanoate. 4-Aminobutyraldehyde + NADP+ + H2O <=> 4-Aminobutanoate + NADPH + H+ (R01986, EC 1.2.1.3). Catalysed by aldehyde dehydrogenase (NAD+): 128855608, Aldh; aldehyde dehydrogenase family 7 member A1: Aldh7A1.
- 4-Aminobutyraldehyde => 4-Aminobutanoate. 4-Aminobutyraldehyde + NAD+ + H2O <=> 4-Aminobutanoate + NADH + H+ (R02549, EC 1.2.1.3). Catalysed by aldehyde dehydrogenase (NAD+): 128855608, Aldh; aldehyde dehydrogenase family 7 member A1: Aldh7A1.
- S-Adenosylmethioninamine + Spermidine => Spermine. S-Adenosylmethioninamine + Spermidine <=> 5'-Methylthioadenosine + Spermine (R02869, EC 2.5.1.22). Catalysed by spermine synthase: Sms (128860519).
- L-Glutamate 5-semialdehyde => L-Glutamate. L-Glutamate 5-semialdehyde + NAD+ + H2O <=> L-Glutamate + NADH + H+ (R00245, EC 1.2.1.88). Catalysed by 1-pyrroline-5-carboxylate dehydrogenase: 128855898.
- (S)-1-Pyrroline-5-carboxylate => L-Glutamate. (S)-1-Pyrroline-5-carboxylate + NAD+ + 2 H2O <=> L-Glutamate + NADH + H+ (R00707, EC 1.2.1.88). Catalysed by 1-pyrroline-5-carboxylate dehydrogenase: 128855898.
- L-Proline => Hydroxyproline. L-Proline + 2-Oxoglutarate + Oxygen <=> Hydroxyproline + Succinate + CO2 (R01252, EC 1.14.11.2). Catalysed by prolyl 4-hydroxylase: PH4alphaEFB (128856056), 128858373, 128858380, 128860832, 128860840, 128869168, 128871997.
- L-1-Pyrroline-3-hydroxy-5-carboxylate => Hydroxyproline. Hydroxyproline + NAD+ <=> L-1-Pyrroline-3-hydroxy-5-carboxylate + NADH + H+ (R03291, EC 1.5.1.2). Catalysed by pyrroline-5-carboxylate reductase: P5cr-2, P5cr.
- L-1-Pyrroline-3-hydroxy-5-carboxylate => Hydroxyproline. Hydroxyproline + NADP+ <=> L-1-Pyrroline-3-hydroxy-5-carboxylate + NADPH + H+ (R03293, EC 1.5.1.2). Catalysed by pyrroline-5-carboxylate reductase: P5cr-2, P5cr.
- L-4-Hydroxyglutamate semialdehyde => L-erythro-4-Hydroxyglutamate. L-erythro-4-Hydroxyglutamate + NADH + H+ <=> L-4-Hydroxyglutamate semialdehyde + NAD+ + H2O (R05051, EC 1.2.1.88). Catalysed by 1-pyrroline-5-carboxylate dehydrogenase: 128855898.
- L-erythro-4-Hydroxyglutamate => (4R)-4-Hydroxy-2-oxoglutarate. L-erythro-4-Hydroxyglutamate + 2-Oxoglutarate <=> (4R)-4-Hydroxy-2-oxoglutarate + L-Glutamate (R05052, EC 2.6.1.1). Catalysed by aspartate aminotransferase, cytoplasmic: Got1 (128862508); aspartate aminotransferase, mitochondrial: 128865364, 128865365.
- L-1-Pyrroline-3-hydroxy-5-carboxylate => L-erythro-4-Hydroxyglutamate. L-1-Pyrroline-3-hydroxy-5-carboxylate + NAD+ + 2 H2O <=> L-erythro-4-Hydroxyglutamate + NADH + H+ (R04444, EC 1.2.1.88). Catalysed by 1-pyrroline-5-carboxylate dehydrogenase: 128855898.
- L-1-Pyrroline-3-hydroxy-5-carboxylate => L-erythro-4-Hydroxyglutamate. L-1-Pyrroline-3-hydroxy-5-carboxylate + NADP+ + 2 H2O <=> L-erythro-4-Hydroxyglutamate + NADPH + H+ (R04445, EC 1.2.1.88). Catalysed by 1-pyrroline-5-carboxylate dehydrogenase: 128855898.
- D-Proline => 1-Pyrroline-2-carboxylate. D-Proline + Oxygen <=> 1-Pyrroline-2-carboxylate + Hydrogen peroxide (R02894, EC 1.4.3.3). Catalysed by D-amino-acid oxidase: Daao2 (128866005).
- Peptide => L-Proline. Peptide + H2O <=> L-Proline + Peptide (R00135, EC 3.4.11.5). Catalysed by cytosol aminopeptidase: 128858530, 128859635.

## Modules complete in this genome
- Polyamine biosynthesis, arginine => ornithine => putrescine (M00134)
- Proline biosynthesis, glutamate => proline (M00015)
- Proline degradation, proline => glutamate (M00970)
- Proline metabolism (M00972)
